Glutamine biosynthesis in Tardiphaga robiniae 581

Genome GCF_014189415.1 (Alphaproteobacteria); 5 of 6 orthologous groups present.

- GlnA, Glutamine synthetase (COG0174; EC 6.3.1.2): HB776_RS06295 (WP_068730911.1, 469 aa), HB776_RS08645 (WP_089264165.1, 344 aa), HB776_RS15420 (WP_120291652.1, 478 aa), HB776_RS20365 (WP_184512086.1, 434 aa)
- GltB1, Glutamate synthase domain 1 (COG0067; EC 1.4.1.13): HB776_RS20130 (WP_184512061.1, 1585 aa), HB776_RS20380 (WP_184512089.1, 297 aa)
- GltB2, Glutamate synthase domain 2 (COG0069; EC 1.4.1.13): HB776_RS20130 (WP_184512061.1, 1585 aa), HB776_RS20370 (WP_184512087.1, 443 aa), HB776_RS26865 (WP_184513108.1, 546 aa)
- GltB3, Glutamate synthase domain 3 (COG0070; EC 1.4.1.13): HB776_RS20130 (WP_184512061.1, 1585 aa), HB776_RS20375 (WP_184512088.1, 228 aa)
- GltD, NADPH-dependent glutamate synthase small chain (COG0493; EC 1.4.1.13): HB776_RS20135 (WP_184512062.1, 485 aa)
Not found in this genome: GdhA (COG0334)
